EMBL GEMs Nereida ignava CECT 5292: Glyoxylate and dicarboxylate metabolism
Organism: Nereida ignava CECT 5292
3 reactions and 7 genes.
The model file names no subsystems; reactions are grouped by the subsystem or pathway that their identifiers have in BiGG, VMH, KEGG or MetaCyc, so a group may be only a fragment of its pathway.

reaction | equation | compartment | EC | gene rule | PMID
Glycolate oxidase | Glycolate + O2 -> Glyoxylate + Hydrogen peroxide | cytosol | 1.1.3.15 | WP_048599588.1 or (WP_048599202.1 and WP_048599203.1 and WP_048599204.1) | -
Glyoxylate oxidase | Glyoxylate + H2O + NAD+ -> 2 H+ + NADH + Oxalate | cytosol | - | WP_048599145.1 or WP_048599863.1 | -
Glycine oxidase | Glycine + H2O + O2 -> Glyoxylate + Hydrogen peroxide + Ammonium | cytosol | 1.4.3.19, 1.4.3.3 | WP_048599695.1 | -